One subsystem of EMBL GEMs marine actinobacterium PHSC20C1, a genome-scale metabolic model of marine actinobacterium PHSC20C1: 11 reactions and 13 genes.
The model file names no subsystems; reactions are grouped by the subsystem or pathway that their identifiers have in BiGG, VMH, KEGG or MetaCyc, so a group may be only a fragment of its pathway.

reaction | equation | compartment | EC | gene rule | PMID
L-Lactate dehydrogenase (ubiquinone) | L-Lactate + Ubiquinone-8 -> Pyruvate + Ubiquinol-8 | cytosol | 1.1.2.3 | WP_009773729.1 | -
L-Lactate dehydrogenase (menaquinone) | L-Lactate + Menaquinone 8 -> Menaquinol 8 + Pyruvate | cytosol | 1.1.2.3 | WP_009773729.1 | -
NADH dehydrogenase (menaquinone-8 & 0 protons) | H+ + Menaquinone 8 + NADH -> Menaquinol 8 + NAD+ | cytosol | - | WP_009774179.1 | -
NADH dehydrogenase (ubiquinone-8 ) | H+ + NADH + Ubiquinone-8 -> NAD+ + Ubiquinol-8 | cytosol | - | WP_009774179.1 | -
NADH dehydrogenase (demethylmenaquinone-8 & 0 protons) | 2-Demethylmenaquinone 8 + H+ + NADH -> 2-Demethylmenaquinol 8 + NAD+ | cytosol | - | WP_009774179.1 | -
NADPH Quinone Reductase (Ubiquinone-8) | H+ + NADPH + Ubiquinone-8 -> NADP+ + Ubiquinol-8 | cytosol | - | WP_009771896.1 or WP_009773925.1 | -
Nitrate reductase (Ubiquinol-8) (periplasm) | 2 H+ [cytosol] + Nitrate [cytosol] + Ubiquinol-8 [cytosol] -> H2O [cytosol] + Nitrite [cytosol] + Ubiquinone-8 [cytosol] + 2 H+ [periplasm] | several | - | - | -
QRr | H+ + NADPH + Ubiquinone -> NADP+ + Ubiquinol | cytosol | - | WP_009773173.1 | -
Thioredoxin reductase (NADPH) | H+ + NADPH + Oxidized thioredoxin -> NADP+ + Reduced thioredoxin | cytosol | 1.8.1.9 | WP_009772006.1 or WP_009772766.1 or WP_009773261.1 or WP_009773581.1 or WP_009773819.1 | -
CYO1a | 2 H+ [cytosol] + 2 Ferricytochrome c [cytosol] + Ubiquinol [cytosol] -> 2 H+ [extracellular space] + 2 Ferrocytochrome c C42H53FeN8O6S2 [cytosol] + Ubiquinone [cytosol] | several | - | WP_009772101.1 and WP_009772102.1 and WP_009772103.1 | -
CYO1b | 0.5 O2 + 2 Ferrocytochrome c C42H53FeN8O6S2 -> H2O + 2 Ferricytochrome c | cytosol | - | - | -

Subsystem: Oxidative Phosphorylation